Phytohormone action > auxin > conjugation and degradation > indole-3-acetic acid-amido synthetase
Calamus simplicifolius, MapMan bin assignment (PLAZA 5.0)

Identifier: 11.2.3.1
Parent bin: Phytohormone action > auxin > conjugation and degradation

Genes assigned to this bin (3):
- CALSI_Maker00007554
- CALSI_Maker00016955
- CALSI_Maker00044630
